EMBL GEMs Legionella fallonii LLAP 10: Glycolysis / Gluconeogenesis
Organism: Legionella fallonii LLAP 10
12 reactions and 18 genes.
The model file names no subsystems; reactions are grouped by the subsystem or pathway that their identifiers have in BiGG, VMH, KEGG or MetaCyc, so a group may be only a fragment of its pathway.

- Ethanol + NADP+ ⇌ Acetaldehyde + H+ + NADPH in the cytosol. Alcohol dehydrogenase (ethanol, NADP) (EC 1.1.1.1, 1.1.1.184, 1.1.1.2), encoded by WP_045094830.1 or WP_045096192.1.
- D-Glycerate 2-phosphate ⇌ H2O + Phosphoenolpyruvate in the cytosol. Enolase (EC 4.2.1.11), encoded by WP_045096088.1.
- ADP + H+ + Phosphoenolpyruvate → ATP + Pyruvate in the cytosol. Pyruvate kinase (EC 2.7.1.40), encoded by WP_045094515.1 or WP_045095369.1.
- CoA + NAD+ + Pyruvate → Acetyl-CoA + CO2 + NADH in the cytosol. Pyruvate dehydrogenase (EC 2.3.1.12), encoded by WP_045095512.1 and WP_045095513.1 and WP_045095514.1.
- ATP + H2O + Pyruvate → AMP + 2 H+ + Phosphoenolpyruvate + Phosphate in the cytosol. Phosphoenolpyruvate synthase (EC 2.7.9.2), encoded by WP_045094982.1.
- Beta D glucose 6 phosphate ⇌ D-Fructose 6-phosphate in the cytosol. Glucose 6 phosphate isomerase (EC 5.3.1.9), encoded by WP_045096951.1.
- D-Glucose 6-phosphate ⇌ D-Fructose 6-phosphate in the cytosol. Glucose-6-phosphate isomerase (EC 5.3.1.9), encoded by WP_045094959.1 or WP_045096951.1.
- ATP + D-Glucose → ADP + D-Glucose 6-phosphate + H+ in the cytosol. Hexokinase (D-glucose:ATP) (EC 2.7.1.2), encoded by WP_045096456.1.
- D-Glycerate 2-phosphate ⇌ 3-Phospho-D-glycerate in the cytosol. Phosphoglycerate mutase (EC 5.4.2.12), encoded by WP_045094800.1 or WP_045095864.1 or WP_045096400.1.
- 3-Phospho-D-glycerate + ATP ⇌ 3-Phospho-D-glyceroyl phosphate + ADP in the cytosol. Phosphoglycerate kinase (EC 2.7.2.3), encoded by WP_045094516.1.
- Glyceraldehyde 3-phosphate + NAD+ + Phosphate ⇌ 3-Phospho-D-glyceroyl phosphate + H+ + NADH in the cytosol. Glyceraldehyde-3-phosphate dehydrogenase (EC 1.2.1.59), encoded by WP_045094517.1.
- Dihydroxyacetone phosphate ⇌ Glyceraldehyde 3-phosphate in the cytosol. Triose-phosphate isomerase (EC 5.3.1.1), encoded by WP_045097066.1.